DUMP biosynthesis in Lutimaribacter pacificus

Class: Pyrimidine metabolism. Proteins placed by automatic annotation (unreviewed entries).

Sub-pathway: dUMP from dCTP (dUTP route)
Step 2 of 2: dUTP diphosphatase (EC 3.6.1.23). Genes: dut (SAMN05444142_10488, A0A1H0I999)
  dUTP + H2O = dUMP + diphosphate + H(+) [RHEA:10248]
